Riboflavin biosynthesis in Leptospira interrogans serovar Lai str. 56601

Class: Cofactor biosynthesis. Proteins placed by automatic annotation (unreviewed entries).

Sub-pathway: 2-hydroxy-3-oxobutyl phosphate from D-ribulose 5-phosphate
Step 1 of 1: 3,4-dihydroxy-2-butanone-4-phosphate synthase (EC 4.1.99.12); GTP cyclohydrolase II (EC 3.5.4.25). Genes: ribB (LA_1147, Q8F701)
  D-ribulose 5-phosphate = (2S)-2-hydroxy-3-oxobutyl phosphate + formate + H(+) [RHEA:18457]
  GTP + 4 H2O = 2,5-diamino-6-hydroxy-4-(5-phosphoribosylamino)-pyrimidine + formate + 2 phosphate + 3 H(+) [RHEA:23704]
